# Trehalose Biosynthesis I (SMP0496265)

Organism: Cedecea davisae DSM 4568
Category: Metabolite Pathway / Metabolic
Propagated by homology from SMP0002100

## Summary
Trehalose is a disaccharide made of two glucose molecules that can be used as a store of energy, as well as water retention and protection from freezing at low temperatures. In this pathway, glucose-6-phosphate from the galactose metabolism pathway combines with uridine diphosphate glucose to form alpha,alpha-trehalose 6-phosphate, as well as uridine 5’-diphosphate and a hydrogen ion as byroducts in a reaction catalyzed by alpha,alpha-trehalose-phosphate synthase [UDP-forming]. Following this, alpha,alpha-trehalose 6-phosphate is converted to alpha,alpha-trehalose following the hydrolytic cleavage of its phosphate group by trehalose-phosphate phosphatase. Alpha,alpha-trehalose can then function as energy stores until it is broken down as a part of the trehalose degradation pathway when needed.

## Proteins
3-deoxy-manno-octulosonate cytidylyltransferase

## Genes in the diagram
HMPREF0201_01164, kdsB

## Compounds and other labels in the diagram
Glucose 6-phosphate; Hydrogen Ion; Magnesium; Phosphate; Trehalose; Uridine 5'-diphosphate; Uridine diphosphate glucose; Water; α,α-trehalose; α,α-Trehalose 6-phosphate